One subsystem of AGORA2 Clostridium disporicum 2789STDY5608827, a genome-scale metabolic model of Clostridium disporicum 2789STDY5608827, version 2.01: 3 reactions and 7 genes.

1. Alanyl Aminopeptidase (Cys-Gly), EC 3.4.11.1, 3.4.11.2, 3.4.11.23, 3.4.13.-, 3.4.13.18
   L-cysteinylglycine + H2O => L-cysteine + Glycine  (cytosol)
   Genes: (ARA36_RS11185 or ARA36_RS12310) or ARA36_RS01530 or ARA36_RS14615 or ARA36_RS14790 or ARA36_RS16500

2. Gamma-Glutamylcysteine Synthetase, EC 6.3.2.2
   ATP + L-cysteine + L-glutamate => ADP + gamma-L-Glutamyl-L-cysteine + H+ + phosphate  (cytosol)
   Genes: ARA36_RS05980

3. Glutathione Synthetase, EC 6.3.2.3
   ATP + gamma-L-Glutamyl-L-cysteine + Glycine => ADP + Reduced glutathione + H+ + phosphate  (cytosol)
   Genes: ARA36_RS05980

Subsystem: Glutathione metabolism